L-kynurenine degradation in Thalassobius vesicularis

Class: Amino-acid degradation. Proteins placed by automatic annotation (unreviewed entries).

Sub-pathway: L-alanine and anthranilate from L-kynurenine
Step 1 of 1: kynureninase (EC 3.7.1.3). Genes: kynU (E7681_11675, A0A4S3M7L8)
  3-hydroxy-L-kynurenine + H2O = 3-hydroxyanthranilate + L-alanine + H(+) [RHEA:25143]
  L-kynurenine + H2O = anthranilate + L-alanine + H(+) [RHEA:16813]
